Organism: Arabidopsis lyrata subsp. lyrata. Proteins placed by automatic annotation (unreviewed entries).

Sub-pathway: glutathione from L-cysteine and L-glutamate
Step 1 of 2: glutamate--cysteine ligase (EC 6.3.2.2). Genes: ARALYDRAFT_664232 (D7LQG3), ARALYDRAFT_914292 (D7MDW9)
  L-cysteine + L-glutamate + ATP = gamma-L-glutamyl-L-cysteine + ADP + phosphate + H(+) [RHEA:13285]
Step 2 of 2: glutathione synthase (EC 6.3.2.3). Genes: ARALYDRAFT_489590 (D7M652)
  gamma-L-glutamyl-L-cysteine + glycine + ATP = glutathione + ADP + phosphate + H(+) [RHEA:13557]

Not placed at a step:
Other members. Genes: ARALYDRAFT_492552 (D7MDW8)

Pathway: glutathione biosynthesis (sulfur metabolism) in Arabidopsis lyrata subsp. lyrata.
